Sulfur relay system - Actinomyces graevenitzii
KEGG pathway agh04122
Organism: Actinomyces graevenitzii (Prokaryotes > Bacteria > Actinomycetota > Actinomyces)
Genes are placed on KEGG's reference pathway by orthology. The organism may not use every step.
Class: Genetic Information Processing > Folding, sorting and degradation

Genes
- mnmA (M3I41_06350): tRNA 2-thiouridine(34) synthase MnmA [K00566; EC 2.8.1.13]
- moaA (M3I41_02860): GTP 3',8-cyclase MoaA [K03639; EC 4.1.99.22]
